Ether lipid biosynthesis in Alligator sinensis

Class: Glycerolipid metabolism. Proteins placed by automatic annotation (unreviewed entries).

Member: alkylglycerone-phosphate synthase (EC 2.5.1.26). Genes: AGPS (A0A1U8DJK3)
  a long chain fatty alcohol + a 1-acylglycerone 3-phosphate = a 1-O-alkylglycerone 3-phosphate + a long-chain fatty acid + H(+) [RHEA:36171]
  1-hexadecanoylglycerone 3-phosphate + a long-chain fatty acid = a 1-acylglycerone 3-phosphate + hexadecanoate [RHEA:40727]
  1-hexadecanoylglycerone 3-phosphate + hexadecan-1-ol = 1-O-hexadecylglycerone 3-phosphate + hexadecanoate + H(+) [RHEA:40659]
